# Vesicle trafficking > post-Golgi trafficking > target membrane fusion > regulation > regulatory ATPase (NSF/SEC18)

Organism: Avicennia marina
Source: MapMan bin assignment (PLAZA 5.0)

Genes assigned to this bin (1):
- MSTRG.12912

Identifier: 22.3.5.2.4
Parent bin: Vesicle trafficking > post-Golgi trafficking > target membrane fusion > regulation
